Organism: Punica granatum
Source: MapMan bin assignment (PLAZA 5.0)

Uroporphyrinogen III decarboxylase (2):
PGR102G0111, PGR142G2177

Coproporphyrinogen III oxidase activities (2):
PGR044G1877, PGR044G2307

Protoporphyrinogen oxidase (1):
PGR142G1127

MapMan bin: Coenzyme metabolism > tetrapyrrol biosynthesis > protoporphyrin IX formation
Identifier: 7.12.4
Parent bin: Coenzyme metabolism > tetrapyrrol biosynthesis
Child terms with annotated genes: Coenzyme metabolism > tetrapyrrol biosynthesis > protoporphyrin IX formation > uroporphyrinogen III decarboxylase (2); Coenzyme metabolism > tetrapyrrol biosynthesis > protoporphyrin IX formation > coproporphyrinogen III oxidase activities (2); Coenzyme metabolism > tetrapyrrol biosynthesis > protoporphyrin IX formation > protoporphyrinogen IX oxidase (1)
